Organism: Eragrostis curvula
Source: MapMan bin assignment (PLAZA 5.0)

Genes assigned to this bin (4):
EJB05_19967, EJB05_45447, EJB05_45452, EJB05_49007

MapMan bin: Vesicle trafficking > post-Golgi trafficking > clathrin coated vesicle (CCV) machinery > CCV plasma membrane detachment > dynamin (DRP2)
Identifier: 22.3.1.9.1
Parent bin: Vesicle trafficking > post-Golgi trafficking > clathrin coated vesicle (CCV) machinery > CCV plasma membrane detachment
